Biotin Metabolism (SMP0378871)

Organism: Morganella morganii subsp. morganii KT
Category: Metabolite Pathway / Metabolic
Propagated by homology from SMP0000785

Reactions among these elements
1. 3-Ketopimeloyl-[acp] methyl ester + NADPH + Hydrogen Ion => NADP + 3-Hydroxypimeloyl-[acp] methyl ester ; catalysed by 3-oxoacyl-[acyl-carrier-protein] reductase
2. 3-Ketoglutaryl-[acp] methyl ester  + NADPH + Hydrogen Ion => NADP + a 3R-hydroxyglutaryl-[acp] methyl ester; catalysed by 3-oxoacyl-[acyl-carrier-protein] reductase
3. a pimeloyl-[acp] + L-Alanine => Carbon dioxide + a holo-[acyl-carrier protein] + 8-amino-7-oxononanoic acid; catalysed by 8-amino-7-oxononanoate synthase

Proteins
Bifunctional ligase/repressor BirA; Malonyl-[acyl-carrier protein] O-methyltransferase; 3-oxoacyl-[acyl-carrier-protein] synthase 2; 3-oxoacyl-[acyl-carrier-protein] reductase; 3-hydroxyacyl-[acyl-carrier-protein] dehydratase FabZ; Enoyl-[acyl-carrier-protein] reductase [NADH]; 3-oxoacyl-[acyl-carrier-protein] synthase 1; Pimeloyl-[acyl-carrier protein] methyl ester esterase; 8-amino-7-oxononanoate synthase; Acetylornithine/succinyldiaminopimelate aminotransferase; ATP-dependent dethiobiotin synthetase BioD; Lipoyl synthase

Genes in the diagram
birA, bioC, MU9_2726, MU9_2728, fabZ, MU9_2379, MU9_2586, bioH, bioF, argD, bioD, lipA

Compounds and other labels in the diagram
3-Hydroxypimeloyl-[acp] methyl ester ; 3-Ketoglutaryl-[acp] methyl ester ; 3-Ketopimeloyl-[acp] methyl ester; 5'-Deoxyadenosine; 7,8-Diaminononanoate; 8-amino-7-oxononanoic acid; a 3R-hydroxyglutaryl-[acp] methyl ester; Adenosine diphosphate; Adenosine monophosphate; Adenosine triphosphate; a holo-[acyl-carrier protein]; a malonyl-[acp]; a malonyl-[acp] methyl ester; an enoylpimeloyl-[acp] methyl ester; a pimeloyl-[acp]; a pimeloyl-[acp] methyl ester; Apo-[carboxylase]; a sulfurated [sulfur carrier]; Biotin; Biotin-Carboxyl Carrying Protein; Biotinyl-5'-AMP; Carbon dioxide; Dethiobiotin; diphosphate; Enoylglutaryl-[acp] methyl ester ; Fatty acid; Glutaryl-[acp] methyl ester ; Hydrogen Ion; L-Alanine; L-Methionine; Methanol; NADP; NADPH; Phosphate; S-Adenosyl-4-methylthio-2-oxobutanoate; S-Adenosylhomocysteine; S-Adenosylmethionine; Water

Summary
Biotin (vitamin H or vitamin B7) is the essential cofactor of biotin-dependent carboxylases, such as pyruvate carboxylase and acetyl-CoA carboxylase. In E. coli and many organisms, pimelate thioester is derived from malonyl-ACP. The pathway starts with a malonyl-[acp] interacting with S-adenosylmethionine through a biotin synthesis protein BioC resulting in an S-adenosylhomocysteine and a malonyl-[acp] methyl ester. The latter compound is then involved in the synthesis of a 3-ketoglutaryl-[acp] methyl ester through a 3-oxoacyl-[acyl-carrier-protein] synthase. The compound 3-ketoglutaryl-[acp] methyl ester is reduced by a NADPH-mediated 3-oxoacyl-[acyl-carrier-protein] reductase resulting in a 3R-hydroxyglutaryl-[acp] methyl ester. It is then dehydrated through a (3R)-hydroxymyristoyl-[acp] dehydratase producing an enoylglutaryl-[acp] methyl ester. enoylglutaryl-[acp] methyl ester is then reduced through an NADPH mediated enoyl-acp-reductase [NADH] resulting in a glutaryl-[acp] methyl ester. Continuing, glutaryl-[acp] methyl ester interacts with a malonyl-[acp] through a 3-oxoacyl-[acp] synthase 2 resulting in a 3-ketopimeloyl [acp] methyl ester then is further reduced through an NADPH 3-oxoacyl [acp] reductase producing a 3-hydroxypimeloyl-[acp] methyl ester and then dehydrated by (3R)-hydroxymyristoyl-[acp] dehydratase to produce an enoylpimeloyl-[acp] methyl ester. The product is then reduced by an NADPH-dependent enoyl-[acp]reductase resulting in a pimeloyl-[acp] methyl ester. Reacting with water through a carboxylesterase, pimeloyl-[acp] methyl ester is converted into a pimeloyl-[acp] and a methanol. The pimeloyl-acp reacts with L-alanine through an 8-amino-7-oxononanoate synthase resulting in 8-amino-7-oxononanoate which in turn reacts with S-adenosylmethionine through a 7,8-diaminonanoate transaminase resulting in an S-adenosyl-4-methylthio-2-oxobutanoate and 7,8-diaminononanoate. The latter compound is then dephosphorylated through a dethiobiotin synthetase resulting in a dethiobiotin. This compound interacts with a sulfurated[sulfur carrier), a hydrogen ion, and an S-adenosylmethionine through a biotin synthase to produce biotin and releasing L-methionine and a 5-deoxyadenosine. Finally, biotin is then metabolized by a bifunctional protein resulting in pyrophosphate and biotinyl-5-AMP which in turn reacts with the same protein (bifunctional protein birA resulting in a biotin carboxyl carrying protein. This product then enters fatty acid biosynthesis.